L-arginine biosynthesis in Actinokineospora spheciospongiae

Class: Amino-acid biosynthesis. Proteins placed by automatic annotation (unreviewed entries).

Sub-pathway: N(2)-acetyl-L-ornithine from L-glutamate
Step 1 of 4: amino-acid N-acetyltransferase (EC 2.3.1.1); glutamate N-acetyltransferase (EC 2.3.1.35). Genes: argJ (UO65_2070, W7IQP1)
  L-glutamate + acetyl-CoA = N-acetyl-L-glutamate + CoA + H(+) [RHEA:24292]
  N(2)-acetyl-L-ornithine + L-glutamate = N-acetyl-L-glutamate + L-ornithine [RHEA:15349]
Step 2 of 4: acetylglutamate kinase (EC 2.7.2.8). Genes: argB (UO65_2071, W7J9M2)
  N-acetyl-L-glutamate + ATP = N-acetyl-L-glutamyl 5-phosphate + ADP [RHEA:14629]
Step 3 of 4: N-acetyl-gamma-glutamyl-phosphate reductase (EC 1.2.1.38). Genes: argC (UO65_2069, W7J113)
  N-acetyl-L-glutamate 5-semialdehyde + phosphate + NADP(+) = N-acetyl-L-glutamyl 5-phosphate + NADPH + H(+) [RHEA:21588]
Step 4 of 4: acetylornithine transaminase (EC 2.6.1.11). Genes: argD (UO65_2072, W7IPB6)
  N(2)-acetyl-L-ornithine + 2-oxoglutarate = N-acetyl-L-glutamate 5-semialdehyde + L-glutamate [RHEA:18049]

Sub-pathway: carbamoyl phosphate from bicarbonate
Step 1 of 1: carbamoyl-phosphate synthase (glutamine-hydrolyzing) (EC 6.3.5.5). Genes: carA (UO65_2052, W7IPA2)
  hydrogencarbonate + L-glutamine + 2 ATP + H2O = carbamoyl phosphate + L-glutamate + 2 ADP + phosphate + 2 H(+) [RHEA:18633]
  L-glutamine + H2O = L-glutamate + NH4(+) [RHEA:15889]
Step 1 of 1: carbamoyl-phosphate synthase (glutamine-hydrolyzing) (EC 6.3.5.5); carbamoyl-phosphate synthase (ammonia) (EC 6.3.4.16). Genes: carB (UO65_2053, W7J1B4)
  hydrogencarbonate + L-glutamine + 2 ATP + H2O = carbamoyl phosphate + L-glutamate + 2 ADP + phosphate + 2 H(+) [RHEA:18633]
  hydrogencarbonate + NH4(+) + 2 ATP = carbamoyl phosphate + 2 ADP + phosphate + 2 H(+) [RHEA:18029]

Sub-pathway: L-arginine from L-ornithine and carbamoyl phosphate
Step 2 of 3: argininosuccinate synthase (EC 6.3.4.5). Genes: argG (UO65_2075, W7IQP4)
  L-citrulline + L-aspartate + ATP = 2-(N(omega)-L-arginino)succinate + AMP + diphosphate + H(+) [RHEA:10932]
Step 3 of 3: argininosuccinate lyase (EC 4.3.2.1). Genes: argH (UO65_2076, W7J9M7)
  2-(N(omega)-L-arginino)succinate = fumarate + L-arginine [RHEA:24020]

Not placed at a step:
Other members. Genes: UO65_3791 (W7IWN0), argR (UO65_2074, W7J117)
